Protoheme biosynthesis in Mycolicibacterium rhodesiae NBB3

Class: Porphyrin-containing compound metabolism. Proteins placed by automatic annotation (unreviewed entries).

Member: coproporphyrinogen III oxidase (coproporphyrin-forming) (EC 1.3.3.15). Genes: MycrhN_5539 (G8RJR7)
  coproporphyrinogen III + 3 O2 = coproporphyrin III + 3 H2O2 [RHEA:43436]
Member: coproporphyrin ferrochelatase (EC 4.99.1.9). Genes: cpfC (MycrhN_5279, G8RYW3)
  Fe-coproporphyrin III + 2 H(+) = coproporphyrin III + Fe(2+) [RHEA:49572]
